A KEGG organism pathway
Organism: Lysobacter capsici (Prokaryotes > Bacteria > other Gammaproteobacteria > Lysobacter)
Projected from a reference pathway through KEGG orthologs, so not all of it need apply to this organism.

Genes
* LC55x_2572: ku protein [K10979]
* ligD (LC55x_2573): DNA ligase D [K01971; EC 6.5.1.1]

This pathway is Non-homologous end-joining - Lysobacter capsici.
KEGG pathway lcp03450
Class: Genetic Information Processing > Replication and repair
